UMP biosynthesis via salvage pathway in Pseudoleptotrichia goodfellowii F0264

Class: Pyrimidine metabolism. Proteins placed by automatic annotation (unreviewed entries).

Sub-pathway: UMP from uracil
Step 1 of 1: uracil phosphoribosyltransferase (EC 2.4.2.9). Genes: upp (HMPREF0554_1339, D0GMC5)
  UMP + diphosphate = 5-phospho-alpha-D-ribose 1-diphosphate + uracil [RHEA:13017]

Sub-pathway: UMP from uridine
Step 1 of 1: uridine/cytidine kinase (EC 2.7.1.48). Genes: udk (HMPREF0554_1526, D0GMP2)
  uridine + ATP = UMP + ADP + H(+) [RHEA:16825]
  cytidine + ATP = CMP + ADP + H(+) [RHEA:24674]
